Glycogen metabolism in Stegodyphus mimosarum

Class: Glycan biosynthesis. Proteins placed by automatic annotation (unreviewed entries).

Other members. Genes: X975_02870 (A0A087UF50), X975_07936 (A0A087UHE9), X975_05767 (A0A087UUQ1), X975_05768 (A0A087UUQ2)
